EMBL GEMs Vibrio navarrensis ATCC 51183: Murein Recycling
Organism: Vibrio navarrensis ATCC 51183
30 reactions and 26 genes.
The model file names no subsystems; reactions are grouped by the subsystem or pathway that their identifiers have in BiGG, VMH, KEGG or MetaCyc, so a group may be only a fragment of its pathway.

reaction | equation | compartment | EC | gene rule | PMID
ALAGLUE: L-alanyl-gamma-glutamate epimerase | L-alanine-D-glutamate <=> L-alanine-L-glutamate | cytosol | 5.1.1.20 | - | -
LALGP: L-alanyl-gamma-L-glutamate peptidase | L-alanine-L-glutamate + H2O => L-Alanine + L-Glutamate | cytosol | 3.4.13.18 | EA26_RS04040 [WP_039424396_1] | -
MDDEP2pp: Murein D,D-endopeptidase (murein3px4p) (periplasm) | H2O + Two disacharide linked murein units, tripeptide crosslinked tetrapeptide (A2pm->D-ala) (middle of chain) => Two linked disacharide tetrapeptide and tripeptide murein units (uncrosslinked, middle of chain) | periplasm | - | dacB [WP_039430393_1] or mepA [WP_081947029_1] | -
MLTGY2pp: Murein lytic transglycosylase (murein4p3p) (periplasm) | Two linked disacharide tetrapeptide and tripeptide murein units (uncrosslinked, middle of chain) => N-Acetyl-D-glucosamine(anhydrous)N-Acetylmuramyl-tripeptide + N-Acetyl-D-glucosamine(anhydrous)N-Acetylmuramyl-tetrapeptide | periplasm | - | sltY [WP_039424206_1] or mltF [WP_039424383_1] or EA26_RS16735 [WP_039430263_1] or mltA [WP_039430338_1] or mltC [WP_039430536_1] | -
AGM3PApp: N-Acetyl-D-glucosamine(anhydrous)N-Acetylmuramyl-tripeptide amidase (periplasm) | N-Acetyl-D-glucosamine(anhydrous)N-Acetylmuramyl-tripeptide + H2O => L-alanine-D-glutamate-meso-2,6-diaminoheptanedioate + N-Acetyl-D-glucosamine(anhydrous)N-Acetylmuramic acid | periplasm | - | WP_039431226.1 | -
3PEPTabcpp: Tripeptide (LalaDgluMdap) transport via ABC system (periplasm) | ATP [cytosol] + H2O [cytosol] + L-alanine-D-glutamate-meso-2,6-diaminoheptanedioate [periplasm] => L-alanine-D-glutamate-meso-2,6-diaminoheptanedioate [cytosol] + ADP [cytosol] + H+ [cytosol] + Phosphate [cytosol] | several | - | oppF [WP_039429885_1] and EA26_RS15755 [WP_039429886_1] and oppC [WP_039429889_1] and oppB [WP_039429890_1] and EA26_RS15770 [WP_039429892_1] | -
UM3PL: UDP-N-acetylmuramate:L-alanyl-gamma-D-glutamyl-meso-diaminopimelate ligase | L-alanine-D-glutamate-meso-2,6-diaminoheptanedioate + ATP + UDP-N-acetylmuramate => ADP + H+ + Phosphate + UDP-N-acetylmuramoyl-L-alanyl-D-gamma-glutamyl-meso-2,6-diaminopimelate | cytosol | - | mpl [WP_039430706_1] | -
AGMt2pp: GlcNAc-anhMurNAc transport in via proton symport (periplasm) | N-Acetyl-D-glucosamine(anhydrous)N-Acetylmuramic acid [periplasm] + H+ [periplasm] => N-Acetyl-D-glucosamine(anhydrous)N-Acetylmuramic acid [cytosol] + H+ [cytosol] | several | - | EA26_RS17025 [WP_039430329_1] | -
AGMH: N-Acetyl-D-glucosamine(anhydrous)N-Acetylmuramyl beta -1,4-N-acetylglucosaminidase | N-Acetyl-D-glucosamine(anhydrous)N-Acetylmuramic acid + H2O => N-Acetyl-D-glucosamine + 1,6-anhydrous-N-Acetylmuramate | cytosol | - | nagZ [WP_039424187_1] or EA26_RS08110 [WP_039426546_1] | -
ACGAMK: N-acetylglucosamine kinase | N-Acetyl-D-glucosamine + ATP => N-Acetyl-D-glucosamine 6-phosphate + ADP + H+ | cytosol | 2.7.1.59 | nagK [WP_039426468_1] | -
ANHMK: 1,6-anhydrous-N-Acetylmuramate kinase | 1,6-anhydrous-N-Acetylmuramate + ATP + H2O => N-acetylmuramate 6-phosphate + ADP + H+ | cytosol | - | EA26_RS03495 [WP_039424185_1] | -
AGM3Pt2pp: GlcNAc-anhMurNAc tripeptide transport in via proton symport (periplasm) | N-Acetyl-D-glucosamine(anhydrous)N-Acetylmuramyl-tripeptide [periplasm] + H+ [periplasm] => N-Acetyl-D-glucosamine(anhydrous)N-Acetylmuramyl-tripeptide [cytosol] + H+ [cytosol] | several | - | EA26_RS17025 [WP_039430329_1] | -
AGM3PA: N-Acetyl-D-glucosamine(anhydrous)N-Acetylmuramyl-tripeptide amidase | N-Acetyl-D-glucosamine(anhydrous)N-Acetylmuramyl-tripeptide + H2O => L-alanine-D-glutamate-meso-2,6-diaminoheptanedioate + N-Acetyl-D-glucosamine(anhydrous)N-Acetylmuramic acid | cytosol | - | ampD [WP_039430446_1] | -
AGM3PH: N-Acetyl-D-glucosamine(anhydrous)N-Acetylmuramyl-tripeptide beta -1,4-N-acetylglucosaminidase | N-Acetyl-D-glucosamine(anhydrous)N-Acetylmuramyl-tripeptide + H2O => N-Acetyl-D-glucosamine + 1,6-anhydrous-N-Acetylmuramyl-tripeptide | cytosol | - | nagZ [WP_039424187_1] or EA26_RS08110 [WP_039426546_1] | -
AM3PA: Anhydrous-N-Acetylmuramyl-tripeptide amidase | 1,6-anhydrous-N-Acetylmuramyl-tripeptide + H2O => L-alanine-D-glutamate-meso-2,6-diaminoheptanedioate + 1,6-anhydrous-N-Acetylmuramate | cytosol | - | ampD [WP_039430446_1] | -
AGM4PApp: N-Acetyl-D-glucosamine(anhydrous)N-Acetylmuramyl-tetrapeptide amidase (periplasm) | N-Acetyl-D-glucosamine(anhydrous)N-Acetylmuramyl-tetrapeptide + H2O => L-alanine-D-glutamate-meso-2,6-diaminoheptanedioate-D-alanine + N-Acetyl-D-glucosamine(anhydrous)N-Acetylmuramic acid | periplasm | - | WP_039431226.1 | -
4PEPTabcpp: Tetrapeptide (LalaDgluMdapDala) transport via ABC system (periplasm) | ATP [cytosol] + H2O [cytosol] + L-alanine-D-glutamate-meso-2,6-diaminoheptanedioate-D-alanine [periplasm] => L-alanine-D-glutamate-meso-2,6-diaminoheptanedioate-D-alanine [cytosol] + ADP [cytosol] + H+ [cytosol] + Phosphate [cytosol] | several | - | oppF [WP_039429885_1] and EA26_RS15755 [WP_039429886_1] and oppC [WP_039429889_1] and oppB [WP_039429890_1] and EA26_RS15770 [WP_039429892_1] | -
UM4PL: UDP-N-acetylmuramate:L-alanyl-gamma-D-glutamyl-meso-diaminopimelate-D-alanine ligase | L-alanine-D-glutamate-meso-2,6-diaminoheptanedioate-D-alanine + ATP + UDP-N-acetylmuramate => ADP + H+ + Phosphate + UDP-N-acetylmuramoyl-L-alanyl-D-gamma-glutamyl-meso-2,6-diaminopimelate-D-alanine | cytosol | - | mpl [WP_039430706_1] | -
UM4PCP: UDP-N-acetylmuramoyl-L-alanyl-D-gamma-glutamyl-meso-2,6-diaminopimelate-D-alanine L,D-carboxypeptidase | H2O + UDP-N-acetylmuramoyl-L-alanyl-D-gamma-glutamyl-meso-2,6-diaminopimelate-D-alanine => D-Alanine + UDP-N-acetylmuramoyl-L-alanyl-D-gamma-glutamyl-meso-2,6-diaminopimelate | cytosol | - | - | -
AGM4Pt2pp: GlcNAc-anhMurNAc tetrapeptide transport in via proton symport (periplasm) | N-Acetyl-D-glucosamine(anhydrous)N-Acetylmuramyl-tetrapeptide [periplasm] + H+ [periplasm] => N-Acetyl-D-glucosamine(anhydrous)N-Acetylmuramyl-tetrapeptide [cytosol] + H+ [cytosol] | several | - | EA26_RS17025 [WP_039430329_1] | -
AGM4PA: N-Acetyl-D-glucosamine(anhydrous)N-Acetylmuramyl-tetrapeptide amidase | N-Acetyl-D-glucosamine(anhydrous)N-Acetylmuramyl-tetrapeptide + H2O => L-alanine-D-glutamate-meso-2,6-diaminoheptanedioate-D-alanine + N-Acetyl-D-glucosamine(anhydrous)N-Acetylmuramic acid | cytosol | - | ampD [WP_039430446_1] | -
AGM4PH: N-Acetyl-D-glucosamine(anhydrous)N-Acetylmuramyl-tetrapeptide beta -1,4-N-acetylglucosaminidase | N-Acetyl-D-glucosamine(anhydrous)N-Acetylmuramyl-tetrapeptide + H2O => N-Acetyl-D-glucosamine + 1,6-anhydrous-N-Acetylmuramyl-tetrapeptide | cytosol | - | nagZ [WP_039424187_1] or EA26_RS08110 [WP_039426546_1] | -
AM4PA: Anhydrous-N-Acetylmuramyl-tetrapeptide amidase | 1,6-anhydrous-N-Acetylmuramyl-tetrapeptide + H2O => L-alanine-D-glutamate-meso-2,6-diaminoheptanedioate-D-alanine + 1,6-anhydrous-N-Acetylmuramate | cytosol | - | ampD [WP_039430446_1] | -
MDDEP3pp: Murein D,D-endopeptidase (murein5px4p) (periplasm) | H2O + Two disacharide linked murein units, pentapeptide crosslinked tetrapeptide (A2pm->D-ala) (middle of chain) => Two linked disacharide pentapeptide and tetrapeptide murein units (uncrosslinked, middle of chain) | periplasm | - | dacB [WP_039430393_1] or mepA [WP_081947029_1] | -
MDDEP4pp: Murein D,D-endopeptidase (murein4px4px4p) (periplasm) | H2O + Three disacharide linked murein units (tetrapeptide crosslinked tetrapeptide (A2pm->D-ala) & tetrapeptide corsslinked tetrapeptide (A2pm->D-ala)) (middle of chain) => Three disacharide linked murein units (tetrapeptide crosslinked tetrapeptide (A2pm->D-ala), one uncrosslinked tetrapaptide) (middle of chain) | periplasm | - | dacB [WP_039430393_1] or mepA [WP_081947029_1] | -
MLTGY4pp: Murein lytic transglycosylase (murein4px4p4p) (periplasm) | Three disacharide linked murein units (tetrapeptide crosslinked tetrapeptide (A2pm->D-ala), one uncrosslinked tetrapaptide) (middle of chain) => N-Acetyl-D-glucosamine(anhydrous)N-Acetylmuramyl-tetrapeptide + Two disacharide linked murein units, tetrapeptide corsslinked tetrapeptide (A2pm->D-ala) (middle of chain) | periplasm | - | sltY [WP_039424206_1] or mltF [WP_039424383_1] or EA26_RS16735 [WP_039430263_1] or mltA [WP_039430338_1] or mltC [WP_039430536_1] | -
MDDEP1pp: Murein D,D-endopeptidase (murein4px4p) (periplasm) | H2O + Two disacharide linked murein units, tetrapeptide corsslinked tetrapeptide (A2pm->D-ala) (middle of chain) => Two linked disacharide tetrapeptide murein units (uncrosslinked, middle of chain) | periplasm | - | dacB [WP_039430393_1] or mepA [WP_081947029_1] | -
MLTGY1pp: Murein lytic transglycosylase (murein4p4p) (periplasm) | Two linked disacharide tetrapeptide murein units (uncrosslinked, middle of chain) => 2 N-Acetyl-D-glucosamine(anhydrous)N-Acetylmuramyl-tetrapeptide | periplasm | - | sltY [WP_039424206_1] or mltF [WP_039424383_1] or EA26_RS16735 [WP_039430263_1] or mltA [WP_039430338_1] or mltC [WP_039430536_1] | -
MLDEP2pp: Murein L,D-endopeptidase (murein5px3p) (periplasm) | H2O + Two disacharide linked murein units, pentapeptide corsslinked tripeptide (A2pm->A2pm) (middle of chain) => Two linked disacharide pentapeptide and tripeptide murein units (uncrosslinked, middle of chain) | periplasm | - | shyA [WP_039427915_1] or sppA [WP_039430002_1] or EA26_RS17805 [WP_039430462_1] or EA26_RS19515 [WP_039431254_1] or bepA [WP_039431617_1] | -
MLTGY3pp: Murein lytic transglycosylase (murein3p3p) (periplasm) | Two linked disacharide tripeptide murein units (uncrosslinked, middle of chain) => 2 N-Acetyl-D-glucosamine(anhydrous)N-Acetylmuramyl-tripeptide | periplasm | - | sltY [WP_039424206_1] or mltF [WP_039424383_1] or EA26_RS16735 [WP_039430263_1] or mltA [WP_039430338_1] or mltC [WP_039430536_1] | -